MapMan bin: Protein biosynthesis > organelle machinery > plastidial ribosome > plastidial ribosome-associated proteins > ribosome biogenesis GTPase (RgbA)
Species: Calamus simplicifolius
Database: MapMan bin assignment (PLAZA 5.0)
Identifier: 17.7.2.3.7
Parent bin: Protein biosynthesis > organelle machinery > plastidial ribosome > plastidial ribosome-associated proteins

Genes assigned to this bin (1):
- CALSI_Maker00051221
